RNA biosynthesis > organelle machinery > RNA polymerase activities > plastid-encoded RNA polymerase (PEP) complex
Citrus clementina, MapMan bin assignment (PLAZA 5.0)

Identifier: 15.6.1.2
Parent bin: RNA biosynthesis > organelle machinery > RNA polymerase activities
Child terms with annotated genes: RNA biosynthesis > organelle machinery > RNA polymerase activities > plastid-encoded RNA polymerase (PEP) complex > essential co-factor components (13); RNA biosynthesis > organelle machinery > RNA polymerase activities > plastid-encoded RNA polymerase (PEP) complex > regulatory co-factor components (11)

RNA biosynthesis > organelle machinery > RNA polymerase activities > plastid-encoded RNA polymerase (PEP) complex > essential co-factor components (13):
LOC18040835, LOC18042263, LOC18043563, LOC18049652, LOC18049919, LOC18038888, LOC18051468, LOC18044159, LOC18044160, LOC18049154, LOC18052305, LOC18048651, LOC18043396

RNA biosynthesis > organelle machinery > RNA polymerase activities > plastid-encoded RNA polymerase (PEP) complex > regulatory co-factor components (11):
LOC18048285, LOC18050230, LOC18036880, LOC18051273, LOC18035197, LOC18033554, LOC18050929, LOC18039996, LOC18052576, LOC18040676, LOC18045196
